Subunit: LSM3
Organism: Homo sapiens

Predicted complexes listed under this subunit:
LSM3, BICD2, LSM2 [hu.MAP]
LSM3, HS1BP3, API5 [hu.MAP]
LSM1, LSM3, LSM2, LSM5 [hu.MAP]